# Protein translocation > endoplasmic reticulum > co-translational insertion system > Sec61 subcomplex > subunit alpha

Organism: Cucumis sativus L.
Source: MapMan bin assignment (PLAZA 5.0)

Genes assigned to this bin (3):
- CsaV3_3G039230
- CsaV3_4G008230
- CsaV3_4G032990

Identifier: 23.3.1.3.1
Parent bin: Protein translocation > endoplasmic reticulum > co-translational insertion system > Sec61 subcomplex
